Regulon: PGSC0003DMG400027562 targets
Species: Solanum tuberosum
Database: PlantRegMap
Method: promoter motif matches that lie in conserved elements or pass the FunTFBS conservation filter

Targets with a functional binding site (FunTFBS) (5):
PGSC0003DMG400004138, PGSC0003DMG400005762, PGSC0003DMG400018703, PGSC0003DMG400030781, PGSC0003DMG400044756

Targets with a motif in a conserved element (31):
PGSC0003DMG400025560, PGSC0003DMG403000585, PGSC0003DMG400022794, PGSC0003DMG400030253, PGSC0003DMG400025399, PGSC0003DMG401008784, PGSC0003DMG400043999, PGSC0003DMG402000517, PGSC0003DMG400015524, PGSC0003DMG400016006, PGSC0003DMG402022625, PGSC0003DMG400014183, PGSC0003DMG402009214, PGSC0003DMG400000438, PGSC0003DMG400020658, PGSC0003DMG400020363, PGSC0003DMG400046976, PGSC0003DMG400005538, PGSC0003DMG400025858, PGSC0003DMG400003609, PGSC0003DMG400014800, PGSC0003DMG400030386, PGSC0003DMG400003213, PGSC0003DMG400041213, PGSC0003DMG400029839,
PGSC0003DMG400003593, PGSC0003DMG400007877, PGSC0003DMG400005657, PGSC0003DMG400036542, PGSC0003DMG400013480, PGSC0003DMG400008126
